# Predicted complex ABCB9-ABCD4-ANO10-KCNT2 and others
Organism: Homo sapiens
Complex Portal accession: CPX-24740

Components:
1. SLC17A2 (Sodium-dependent phosphate transport protein 3, UniProt O00624)
2. ABCD4 (Lysosomal cobalamin transporter ABCD4, UniProt O14678)
3. KCNT2 (Potassium channel subfamily T member 2, UniProt Q6UVM3)
4. ABCB9 (ABC-type oligopeptide transporter ABCB9, UniProt Q9NP78)
5. ANO10 (Anoctamin-10, UniProt Q9NW15)
6. UBQLN2 (Ubiquilin-2, UniProt Q9UHD9)
7. RHBDD3 (Rhomboid domain-containing protein 3, UniProt Q9Y3P4)

hu.MAP: huMAP3_05412.1
Evidence: machine learning method evidence used in automatic assertion (ECO:0008004)